communityA_1156417_3_modelXA_717962_3_model (LuisSoares/MMinte): Reactions with no subsystem (part 5 of 13)
Organism: Caloranaerobacter azorensis H53214
2049 reactions and 1549 genes.

623. acetyl CoA pseudotropine O acetyltransferase
   Acetyl CoA + Pseudotropine <=> CoA + Acetylpseudotropine  (cytosol_0)
   Genes: (fig|1156417.3.peg.2150) or RefSeq.1156417.3.AZTB01000040.CDS.19213.20115.fwd or RefSeq.1156417.3.AZTB01000073.CDS.2633.3541.rev or (fig|1156417.3.peg.1622)

624. Octanoyl CoA acetyl CoA C acyltransferase
   Acetyl CoA + Octanoyl CoA <=> CoA + 3 Oxodecanoyl CoA  (cytosol_0)
   Genes: fig|1156417.3.peg.926

625. Decanoyl CoA acetyl CoA C acyltransferase
   Acetyl CoA + Decanoyl CoA <=> CoA + 3 Oxododecanoyl CoA  (cytosol_0)
   Genes: fig|1156417.3.peg.926

626. butanoyl CoA acetyl CoA C butanoyltransferase
   Acetyl CoA + Butyryl CoA <=> CoA + 3 Oxohexanoyl CoA  (cytosol_0)
   Genes: (fig|1156417.3.peg.926) or ((fig|1156417.3.peg.926) or RefSeq.1156417.3.AZTB01000016.CDS.30553.31731.fwd)

627. Acetyl CoA D glucosamine 1 phosphate N acetyltransferase
   Acetyl CoA + D Glucosamine1 phosphate => CoA + H + N Acetyl D glucosamine1 phosphate  (cytosol_0)
   Genes: (fig|1156417.3.peg.931) and (fig|1156417.3.peg.931)

628. N Acetyl D glucosamine 1 phosphate 1 6 phosphomutase
   N Acetyl D glucosamine 6 phosphate <=> N Acetyl D glucosamine1 phosphate  (cytosol_0)
   Genes: RefSeq.1156417.3.AZTB01000001.CDS.20377.21549.rev or (fig|1156417.3.peg.25)

629. UTP N acetyl alpha D glucosamine 1 phosphate uridylyltransferase
   UTP + N Acetyl D glucosamine1 phosphate <=> PPi + UDP N acetylglucosamine  (cytosol_0)
   Genes: (fig|1156417.3.peg.931) and (fig|1156417.3.peg.931)

630. UDP N acetyl D glucosamine undecaprenyl diphospho N acetylmuramoyl L alanyl gamma D glutamyl meso 2 6 diaminopimeloyl D alanyl D alanine 4 beta N acetylglucosaminlytransferase
   UDP N acetylglucosamine + Undecaprenyl diphospho N acetylmuramoyl L alanyl D glutamyl meso 2 6 diaminopimeloyl D alanyl D alanine <=> UDP + Undecaprenyl diphospho N acetylmuramoyl N acetylglucosamine L ala D glu meso 2 6 diaminopimeloyl D ala D ala  (cytosol_0)
   Genes: fig|1156417.3.peg.1095

631. Undecaprenyl diphospho N acetylmuramoyl N acetylglucosamine
   ATP + NH3 + Undecaprenyl diphospho N acetylmuramoyl N acetylglucosamine L ala D glu meso 2 6 diaminopimeloyl D ala D ala => ADP + Phosphate + H + Undecaprenyl diphospho N acetylmuramoyl N acetylglucosamine L alanyl D glutaminyl meso 2 6 diaminopimeloyl D alanyl D alanine  (cytosol_0)
   Genes: (fig|1156417.3.peg.1839) or (fig|1156417.3.peg.1125)

632. UDP N acetyl D glucosamine 2 epimerase
   H2O + UDP N acetylglucosamine => UDP + N Acetyl D mannosamine  (cytosol_0)
   Genes: (fig|1156417.3.peg.2084) or RefSeq.1156417.3.AZTB01000054.CDS.1582.2718.rev or RefSeq.1156417.3.AZTB01000067.CDS.8147.9310.rev or (fig|1156417.3.peg.1883)

633. ATP N acyl D mannosamine 6 phosphotransferase
   ATP + N Acetyl D mannosamine <=> ADP + H + N Acetylmannosamine 6 phosphate  (cytosol_0)
   Genes: RefSeq_._1156417_._3_._AZTB01000068_._CDS_._10046_._10927_._rev

634. UDP N acetyl D glucosamine 4 epimerase
   UDP N acetylglucosamine <=> UDP N acetyl D galactosamine  (cytosol_0)
   Genes: (fig|1156417.3.peg.109) or (fig|1156417.3.peg.2147)

635. TECA4S
   H2O + 30 UDP glucose + 30 UDP N acetyl D galactosamine => 30 UDP + 30 H + 30 UMP + tcam  (cytosol_0)
   Genes: unknown gene

636. UDP N acetyl D glucosamine 2 epimerase
   UDP N acetylglucosamine <=> UDP N acetyl D mannosamine  (cytosol_0)
   Genes: (fig|1156417.3.peg.2084) or RefSeq.1156417.3.AZTB01000054.CDS.1582.2718.rev or RefSeq.1156417.3.AZTB01000067.CDS.8147.9310.rev or (fig|1156417.3.peg.1883)

637. UDP N acetyl D glucosamine N acetyl alpha D muramyloyl L Ala gamma D Glu L Lys D Ala D Ala diphosphoundecaprenol 4 beta N acetylglucosaminlytransferase
   UDP N acetylglucosamine + MurAcoyl L Ala D gamma Glu L Lys D Ala D Ala diphospho undecaprenol <=> UDP + Undecaprenyl diphospho N acetylmuramoyl N acetylglucosamine L alanyl gamma D glutamyl L lysyl D alanyl D alanine  (cytosol_0)
   Genes: fig|1156417.3.peg.1095

638. Undecaprenyl diphospho N acetylmuramoyl N acetylglucosamine L alanyl gamma D glutamyl L lysyl D alanyl D alanine ammonia ligase ADP forming
   ATP + NH3 + Undecaprenyl diphospho N acetylmuramoyl N acetylglucosamine L alanyl gamma D glutamyl L lysyl D alanyl D alanine => ADP + Phosphate + H + Undecaprenyl diphospho N acetylmuramoyl N acetylglucosamine L alanyl D isoglutaminyl L lysyl D alanyl D alanine  (cytosol_0)
   Genes: (fig|1156417.3.peg.1839) or (fig|1156417.3.peg.1125)

639. Lauroyl CoA acetyl CoA C acyltransferase
   Acetyl CoA + Lauroyl CoA <=> CoA + 3 Oxotetradecanoyl CoA  (cytosol_0)
   Genes: fig|1156417.3.peg.926

640. S ribosylhomocysteine lyase
   S Ribosylhomocysteine => Homocysteine + 4 5 dihydroxy 2 3 pentanedione  (cytosol_0)
   Genes: fig|1156417.3.peg.2278

641. ATP pantothenate 4 phosphotransferase
   ATP + Pantetheine <=> ADP + H + Phosphopantetheine  (cytosol_0)
   Genes: RefSeq_._1156417_._3_._AZTB01000019_._CDS_._3605_._4372_._rev

642. Acyl carrier protein 4 pantetheine phosphohydrolase
   2 H + Phosphopantetheine + apo ACP => H2O + ACP  (cytosol_0)
   Genes: unknown gene

643. dihydrolipoylprotein NAD oxidoreductase
   NAD + Dihydrolipolprotein <=> NADH + H + Lipoylprotein  (cytosol_0)
   Genes: RefSeq.1156417.3.AZTB01000010.CDS.38164.39870.rev or (fig|1156417.3.peg.681)

644. S Aminomethyldihydrolipoylprotein 6S tetrahydrofolate aminomethyltransferase ammonia forming
   H2O + 5 10 Methenyltetrahydrofolate <=> H + 5 Formyltetrahydrofolate  (cytosol_0)
   Genes: (fig|1156417.3.peg.1672) or RefSeq.1156417.3.AZTB01000043.CDS.8341.8967.fwd

645. 5 Formyltetrahydrofolate cyclo ligase ADP forming
   ATP + 5 Formyltetrahydrofolate => ADP + Phosphate + 5 10 Methenyltetrahydrofolate  (cytosol_0)
   Genes: ((fig|1156417.3.peg.1444) or RefSeq.1156417.3.AZTB01000033.CDS.14740.15324.fwd) or RefSeq.1156417.3.AZTB01000004.CDS.68093.69625.fwd

646. D glucosamine 6 phosphate aminohydrolase ketol isomerizing
   H2O + D Glucosamine phosphate => NH3 + D fructose 6 phosphate  (cytosol_0)
   Genes: (fig|1156417.3.peg.2298) or RefSeq.1156417.3.AZTB01000096.CDS.2685.3410.fwd or (fig|1156417.3.peg.2028)

647. D Glucosamine 1 phosphate 1 6 phosphomutase
   D Glucosamine1 phosphate <=> D Glucosamine phosphate  (cytosol_0)
   Genes: (fig|1156417.3.peg.2185) or RefSeq.1156417.3.AZTB01000077.CDS.3808.5154.fwd

648. Prephenate NADP oxidoreductasedecarboxylating
   NADP + Prephenate => NADPH + CO2 + p hydroxyphenylpyruvate  (cytosol_0)
   Genes: unknown gene

649. chorismate pyruvate lyase 4 hydroxybenzoate forming
   Chorismate => Pyruvate + 4 Hydroxybenzoate  (cytosol_0)
   Genes: unknown gene

650. 4 hydroxybenzoate carboxy lyase phenol forming
   H + 4 Hydroxybenzoate <=> CO2 + Phenol  (cytosol_0)
   Genes: (fig|1156417.3.peg.1343) or RefSeq.1156417.3.AZTB01000030.CDS.2510.3154.fwd

651. chorismate hydroxymutase
   Chorismate => Isochorismate  (cytosol_0)
   Genes: unknown gene

652. Isochorismate pyruvate hydrolase
   H2O + Isochorismate => Pyruvate + 2 3 Dihydroxy 2 3 dihydrobenzoate  (cytosol_0)
   Genes: fig|1156417.3.peg.915

653. isochorismate pyruvate lyase salicylate forming
   Isochorismate => Pyruvate + SALC  (cytosol_0)
   Genes: (fig|1156417.3.peg.1357) or (fig|1156417.3.peg.1356)

654. salicylaldehyde NAD oxidoreductase
   H2O + NAD + Salicylaldehyde <=> NADH + 2 H + SALC  (cytosol_0)
   Genes: (fig|1156417.3.peg.2248) or RefSeq.1156417.3.AZTB01000086.CDS.2378.3370.fwd

655. ITP cytidine 5 phosphotransferase
   ITP + Cytidine <=> CMP + H + IDP  (cytosol_0)
   Genes: RefSeq.1156417.3.AZTB01000068.CDS.6977.7633.rev or (fig|1156417.3.peg.2096)

656. NAD kinase dTTP
   NAD + TTP <=> NADP + H + dTDP  (cytosol_0)
   Genes: fig|1156417.3.peg.841

657. dTTP cytidine 5 phosphotransferase
   TTP + Cytidine <=> CMP + H + dTDP  (cytosol_0)
   Genes: fig|1156417.3.peg.83

658. ATP dTMP phosphotransferase
   ATP + H + dTMP <=> ADP + dTDP  (cytosol_0)
   Genes: (fig|1156417.3.peg.764) or RefSeq.1156417.3.AZTB01000012.CDS.32795.33439.rev

659. meso 2 6 diaminoheptanedioate NADP oxidoreductase deaminating
   H2O + NADP + meso 2 6 Diaminopimelate <=> NADPH + NH3 + H + L 2 Amino 6 oxopimelate  (cytosol_0)
   Genes: RefSeq_._1156417_._3_._AZTB01000004_._CDS_._57039_._58292_._fwd

660. R04336
   L 2 Amino 6 oxopimelate <=> H2O + H + tetrahydrodipicolinate  (cytosol_0)
   Genes: unknown gene

661. L serine ammonia lyase
   L Serine => NH3 + Pyruvate  (cytosol_0)
   Genes: (fig|1156417.3.peg.848) and (fig|1156417.3.peg.847)

662. L serine hydro lyase adding 1 C indol 3 ylglycerol 3 phosphate L tryptophan and glyceraldehyde 3 phosphate forming
   L Serine + Indoleglycerol phosphate => H2O + L Tryptophan + Glyceraldehyde3 phosphate  (cytosol_0)
   Genes: fig|1156417.3.peg.1813

663. IMP 1 2 hydrolase decyclizing
   H2O + IMP <=> FAICAR  (cytosol_0)
   Genes: (fig|1156417.3.peg.1673) and (RefSeq.1156417.3.AZTB01000043.CDS.9118.10653.fwd or (fig|1156417.3.peg.1673))

664. Inosine 5 monophosphate phosphohydrolase
   H2O + IMP => Phosphate + Inosine  (cytosol_0)
   Genes: fig|1156417.3.peg.1123

665. R04594
   H2O + alpha Ribazole 5 phosphate => Phosphate + alpha Ribazole  (cytosol_0)
   Genes: fig|1156417.3.peg.1465

666. 4 methyl 3 oxo pentanoyl ACP NADP oxidoreductase
   NADPH + H + 4 methyl 3 oxo pentanoyl ACP <=> NADP + 4 methyl 3 hydroxy pentanoyl ACP  (cytosol_0)
   Genes: (fig|1156417.3.peg.481) or (fig|1156417.3.peg.80)

667. 4 methyl 3 oxo hexanoyl ACP NADP oxidoreductase
   NADPH + H + 4 methyl 3 oxo hexanoyl ACP <=> NADP + 4 methyl 3 hydroxy hexanoyl ACP  (cytosol_0)
   Genes: (fig|1156417.3.peg.481) or (fig|1156417.3.peg.80)

668. 4 methyl 3 hydroxy hexanoyl ACP hydro lyase
   4 methyl 3 hydroxy hexanoyl ACP => H2O + 4 methyl trans hex 2 enoyl ACP  (cytosol_0)
   Genes: unknown gene

669. 4 methyl trans hex 2 enoyl ACP NADP oxidoreductase A specific
   NADPH + H + 4 methyl trans hex 2 enoyl ACP => NADP + 4 methyl hexanoyl ACP  (cytosol_0)
   Genes: unknown gene

670. maltose glucohydrolase
   H2O + Maltose => 2 D Glucose  (cytosol_0)
   Genes: (fig|1156417.3.peg.1309) or ((fig|1156417.3.peg.2118) or RefSeq.1156417.3.AZTB01000070.CDS.4289.6934.rev)

671. alpha alpha Trehalose orthophosphate beta D glucosyltransferase
   Phosphate + TRHL <=> D Glucose + beta D Glucose 1 phosphate  (cytosol_0)
   Genes: unknown gene and ((fig|1156417.3.peg.1159) or RefSeq.1156417.3.AZTB01000023.CDS.25788.28094.fwd)

672. Maltose phosphate 1 beta D glucosyltransferase
   Phosphate + Maltose <=> D Glucose + beta D Glucose 1 phosphate  (cytosol_0)
   Genes: unknown gene and ((fig|1156417.3.peg.1159) or RefSeq.1156417.3.AZTB01000023.CDS.25788.28094.fwd)

673. D glucose aldose ketose isomerase
   D Glucose <=> D Fructose  (cytosol_0)
   Genes: RefSeq.1156417.3.AZTB01000016.CDS.15260.16606.fwd or (fig|1156417.3.peg.910)

674. ATP D fructose 1 phosphotransferase
   ATP + D Fructose <=> ADP + H + D fructose 1 phosphate  (cytosol_0)
   Genes: RefSeq_._1156417_._3_._AZTB01000019_._CDS_._3605_._4372_._rev

675. alpha alpha trehalose glucohydrolase
   H2O + TRHL <=> 2 D Glucose  (cytosol_0)
   Genes: fig|1156417.3.peg.1870

676. UDP apiose apigenin 7 O beta D glucoside 2 O beta D apiofuranosyltransferase
   UDP apiose + Cosmetin <=> UDP + Apiin  (cytosol_0)
   Genes: fig|1156417.3.peg.148

677. L lysine carboxy lyase cadaverine forming
   L Lysine + H => CO2 + Cadaverine  (cytosol_0)
   Genes: (fig|1156417.3.peg.2270) or RefSeq.1156417.3.AZTB01000090.CDS__SBML_DOT6SBML_DOT__1511.fwd

678. trans 2 Methyl 5 isopropylhexa 2 5 dienal dehydrogenase
   H2O + NAD + trans 2 Methyl 5 isopropylhexa 2 5 dienal <=> NADH + 2 H + trans 2 Methyl 5 isopropylhexa 2 5 dienoic acid  (cytosol_0)
   Genes: (fig|1156417.3.peg.2248) or RefSeq.1156417.3.AZTB01000086.CDS.2378.3370.fwd

679. DNA replication
   => DNA replication  (cytosol_0)
   Genes: ((fig|1156417.3.peg.1628) or RefSeq.1156417.3.AZTB01000041.CDS.1757.4192.rev) and ((fig|1156417.3.peg.1629) or RefSeq.1156417.3.AZTB01000041.CDS.4229.6139.rev) and ((fig|1156417.3.peg.1553) or RefSeq.1156417.3.AZTB01000012.CDS.13937.14473.rev or RefSeq.1156417.3.AZTB01000037.CDS.22240.24072.fwd) and unknown genes and (RefSeq.1156417.3.AZTB01000002.CDS.32393.33430.fwd or (fig|1156417.3.peg.185)) and ((fig|1156417.3.peg.801) or (fig|1156417.3.peg.959)) and (fig|1156417.3.peg.894) and (RefSeq.1156417.3.AZTB01000044.CDS.296.712.rev or (fig|1156417.3.peg.1688) or RefSeq.1156417.3.AZTB01000052.CDS.2558.3238.rev or (fig|1156417.3.peg.1850) or RefSeq.1156417.3.AZTB01000014.CDS.37536.38009.rev) and (RefSeq.1156417.3.AZTB01000001.CDS.11318.11857.rev or (fig|1156417.3.peg.15)) and unknown gene and (RefSeq.1156417.3.AZTB01000012.CDS.31010.31993.rev or (fig|1156417.3.peg.761)) and (fig|1156417.3.peg.16) and unknown gene and ((fig|1156417.3.peg.878) or RefSeq.1156417.3.AZTB01000015.CDS.21420.23504.rev) and (fig|1156417.3.peg.1634) and (fig|1156417.3.peg.707) and (fig|1156417.3.peg.2343) and (fig|1156417.3.peg.1633) and (fig|1156417.3.peg.448) and (fig|1156417.3.peg.1032) and unknown genes

680. 2 3 4 4 6 peptahydroxychalcone 4 O glucoside oxygen oxidoreductase
   O2 + 2 PHC 4 O glucoside <=> 2 H2O + 2 Aureusidin 6 O glucoside  (cytosol_0)
   Genes: RefSeq_._1156417_._3_._AZTB01000031_._CDS_._16274_._17455_._rev or RefSeq_._1156417_._3_._AZTB01000031_._CDS_._19099_._19332_._rev or RefSeq_._1156417_._3_._AZTB01000031_._CDS_._17467_._19005_._rev

681. 2 4 4 6 tetrahydroxychalcone 4 O glucoside oxygen oxidoreductase
   O2 + THC 4 glucoside <=> H2O + Aureusidin 6 O glucoside  (cytosol_0)
   Genes: RefSeq_._1156417_._3_._AZTB01000031_._CDS_._16274_._17455_._rev or RefSeq_._1156417_._3_._AZTB01000031_._CDS_._19099_._19332_._rev or RefSeq_._1156417_._3_._AZTB01000031_._CDS_._17467_._19005_._rev

682. 3R 3 Hydroxybutanoyl CoA hydro lyase
   R 3 Hydroxybutanoyl CoA <=> H2O + Crotonyl CoA  (cytosol_0)
   Genes: fig|1156417.3.peg.924

683. 2 Deoxycytidine 5 monophosphate phosphohydrolase
   H2O + dCMP => Phosphate + Deoxycytidine  (cytosol_0)
   Genes: fig|1156417.3.peg.1123

684. Deoxycytidine aminohydrolase
   H2O + H + Deoxycytidine => NH3 + Deoxyuridine  (cytosol_0)
   Genes: (RefSeq.1156417.3.AZTB01000037.CDS.13029.13439.fwd or (fig|1156417.3.peg.1543) or RefSeq.1156417.3.AZTB01000054.CDS.3998.4450.rev) or ((fig|1156417.3.peg.44) or RefSeq.1156417.3.AZTB01000024.CDS.31755.32372.rev)

685. 2 phenylacetamide amidohydrolase
   H2O + H + 2 Phenylacetamide <=> NH3 + PACT  (cytosol_0)
   Genes: fig|1156417.3.peg.1475

686. CDPglucose 4 6 hydro lyase
   CDP glucose => H2O + CDP 4 dehydro 6 deoxy D glucose  (cytosol_0)
   Genes: (fig|1156417.3.peg.1478) or RefSeq.1156417.3.AZTB01000035.CDS.2254.4299.rev

687. ATP nucleoside phosphate phosphotransferase
   ATP + Nucleoside phosphate <=> ADP + NDP  (cytosol_0)
   Genes: (fig|1156417.3.peg.445) or RefSeq.1156417.3.AZTB01000006.CDS.12767.13372.fwd

688. NTP phosphohydrolase
   H2O + NTP <=> Phosphate + H + NDP  (cytosol_0)
   Genes: RefSeq_._1156417_._3_._AZTB01000027_._CDS_._12140_._12748_._rev

689. ethanolamine ammonia lyase acetaldehyde forming
   Aminoethanol => NH3 + Acetaldehyde  (cytosol_0)
   Genes: (fig|1156417.3.peg.1416) or RefSeq.1156417.3.AZTB01000032.CDS.13641.15089.rev

690. 2 Hydroxy 6 oxo octa 2 4 dienoate acylhydrolase
   H2O + 2 Hydroxy 6 oxo octa 2 4 dienoate <=> H + Propionate + Oxopent 4 enoate  (cytosol_0)
   Genes: fig|1156417.3.peg.1806

691. ATP propanoate phosphotransferase
   ATP + Propionate <=> ADP + Propionyl phosphate  (cytosol_0)
   Genes: RefSeq.1156417.3.AZTB01000006.CDS.38916.40106.fwd or (fig|1156417.3.peg.473)

692. 2 hydroxy 6 oxo 2 aminophenyl hexa 2 4 dienoate benzoylhydrolase
   H2O + 2 Hydroxy 6 oxo 2 aminophenyl hexa 2 4 dienoate <=> H + Anthranilate + Oxopent 4 enoate  (cytosol_0)
   Genes: fig|1156417.3.peg.1806

693. R07802
   H2O + 2 Hydroxy 6 oxo 6 2 carboxyphenyl hexa 2 4 dienoate <=> H + Oxopent 4 enoate + Phthalate  (cytosol_0)
   Genes: fig|1156417.3.peg.1806

694. 2 Hydroxy 6 oxo 7 methylocta 2 4 dienoate acylhydrolase
   H2O + 2 Hydroxy 6 oxo 7 methylocta 2 4 dienoate <=> H + Oxopent 4 enoate + Isobutyrate  (cytosol_0)
   Genes: fig|1156417.3.peg.1806

695. ATP branched chain fatty acid 1 phosphotransferase
   ATP + H + Isobutyrate <=> ADP + 2 Methylpropionyl phosphate  (cytosol_0)
   Genes: RefSeq_._1156417_._3_._AZTB01000032_._CDS_._27372_._28583_._rev

696. 2 formylbenzoate NAD oxidoreductase
   H2O + NAD + o Formylbenzoic acid <=> NADH + 2 H + Phthalate  (cytosol_0)
   Genes: (fig|1156417.3.peg.2248) or RefSeq.1156417.3.AZTB01000086.CDS.2378.3370.fwd

697. diphosphate phosphohydrolase
   H2O + PPi => 2 Phosphate + H  (cytosol_0)
   Genes: fig|1156417.3.peg.2362

698. diacylglycerol kinase n C14 1
   ATP + 1 2 Diacyl sn glycerol ditetradec 7 enoyl <=> ADP + 1 2 ditetradec 7 enoyl sn glycerol 3 phosphate  (cytosol_0)
   Genes: (fig|1156417.3.peg.1540) or RefSeq.1156417.3.AZTB01000014.CDS.17924.18811.rev or RefSeq.1156417.3.AZTB01000037.CDS.10553.11251.fwd

699. S 2 Hydroxy acid oxygen 2 oxidoreductase
   O2 + S 2 Hydroxyacid <=> H2O2 + 2 Oxo acid  (cytosol_0)
   Genes: RefSeq_._1156417_._3_._AZTB01000029_._CDS_._336_._1352_._rev

700. sinapoyl aldehyde NAD oxidoreductase
   H2O + NAD + Sinapaldehyde <=> NADH + 2 H + Sinapate  (cytosol_0)
   Genes: fig|1156417.3.peg.1807

701. sinapoyl aldehyde NADP oxidoreductase
   H2O + NADP + Sinapaldehyde <=> NADPH + 2 H + Sinapate  (cytosol_0)
   Genes: fig|1156417.3.peg.1807

702. Maltose alpha D glucosylmutase
   Maltose <=> TRHL  (cytosol_0)
   Genes: RefSeq.1156417.3.AZTB01000019.CDS.13773.15452.rev or RefSeq.1156417.3.AZTB01000019.CDS.13311.13712.rev or (fig|1156417.3.peg.1020)

703. Peptidylproline cis trans isomerase
   Peptidylproline omega180 <=> Peptidylproline omega0  (cytosol_0)
   Genes: RefSeq_._1156417_._3_._AZTB01000007_._CDS_._3957_._4706_._rev

704. ATP shikimate 3 phosphotransferase
   ATP + Shikimate <=> ADP + H + 3 phosphoshikimate  (cytosol_0)
   Genes: fig|1156417.3.peg.62

705. guanosine 3 5 bisdiphosphate 3 diphosphohydrolase
   H2O + Guanosine 3 5 bisdiphosphate => PPi + GDP  (cytosol_0)
   Genes: fig|1156417.3.peg.137

706. NIRBD RXNc
   3 NADH + 5 H + Nitrite => 2 H2O + 3 NAD + NH3  (cytosol_0)
   Genes: (fig|1156417.3.peg.1846) or (fig|1156417.3.peg.1847)

707. galactarate hydro lyase 5 dehydro 4 deoxy D glucarate forming
   D Mucic acid => H2O + 5 Dehydro 4 deoxy D glucarate  (cytosol_0)
   Genes: fig|1156417.3.peg.1936

708. 1 7 dimethylxanthine oxygen oxidoreductase
   H2O + O2 + Paraxanthine <=> H2O2 + 1 7 Dimethyluric acid  (cytosol_0)
   Genes: RefSeq_._1156417_._3_._AZTB01000023_._CDS_._20311_._22449_._rev

709. Salicin 6 phosphate glucohydrolase
   H2O + Salicin 6P => beta D Glucose 6 phosphate + Saligenin  (cytosol_0)
   Genes: ((fig|1156417.3.peg.2025) or (fig|1156417.3.peg.691)) or ((fig|1156417.3.peg.2025) or (fig|1156417.3.peg.691))

710. R03314
   L Glutamate5 semialdehyde => H2O + H + 1 Pyrroline 5 carboxylate  (cytosol_0)
   Genes: unknown gene

711. R03790
   NAD + R Mandelate <=> NADH + H + Benzoylformate  (cytosol_0)
   Genes: (fig|1156417.3.peg.2248) or RefSeq.1156417.3.AZTB01000086.CDS.2378.3370.fwd

712. ATP AMP phosphotransferase
   ATP + AMP + H <=> 2 ADP  (cytosol_0)
   Genes: RefSeq.1156417.3.AZTB01000008.CDS.10892.11542.fwd or (fig|1156417.3.peg.581)

713. dCMP aminohydrolase
   H2O + H + dCMP => NH3 + dUMP  (cytosol_0)
   Genes: fig|1156417.3.peg.1885

714. hydroxycinnamoyl CoA anthocyanidin 3 5 diglucoside 5 O glucoside 6 O hydroxycinnamoyltransferase
   4 Coumaroyl CoA + Pelargonin <=> CoA + Pelargonidin 3 O beta D glucoside 5 O 6 coumaroyl beta D glucoside  (cytosol_0)
   Genes: fig|1156417.3.peg.931

715. L Histidinol phosphate phosphohydrolase
   H2O + L histidinol phosphate => Phosphate + L Histidinol  (cytosol_0)
   Genes: fig|1156417.3.peg.833

716. ATP sedoheptulose 1 phosphotransferase
   ATP + Volemulose <=> ADP + Sedoheptulose 1 phosphate  (cytosol_0)
   Genes: RefSeq_._1156417_._3_._AZTB01000019_._CDS_._3605_._4372_._rev

717. reduced riboflavin NAD oxidoreductase
   NADH + 2 H + Riboflavin <=> NAD + Reduced riboflavin  (cytosol_0)
   Genes: fig|1156417.3.peg.44

718. R06970
   H2O + H + Cyromazine <=> NH3 + N Cyclopropylammeline  (cytosol_0)
   Genes: fig|1156417.3.peg.1885

719. R06971
   H2O + H + N Cyclopropylammeline <=> NH3 + N Cyclopropylammelide  (cytosol_0)
   Genes: fig|1156417.3.peg.1885

720. R06972
   H2O + H + N Cyclopropylammelide <=> Cyanuric acid + Cyclopropylamine  (cytosol_0)
   Genes: fig|1156417.3.peg.1885

721. R08086
   H2O + NAD + Geranial <=> NADH + 2 H + Geranic acid  (cytosol_0)
   Genes: (fig|1156417.3.peg.2248) or RefSeq.1156417.3.AZTB01000086.CDS.2378.3370.fwd

722. methionyl aminopeptidase
   H2O + gly pro L => Glycine + L Proline  (cytosol_0)
   Genes: ((fig|1156417.3.peg.582) or RefSeq.1156417.3.AZTB01000008.CDS.11542.12288.fwd) or (fig|1156417.3.peg.60)

723. R07418
   H2O + NADP + gamma glutamyl gamma butyraldehyde => NADPH + 2 H + gamma Glutamyl GABA  (cytosol_0)
   Genes: (fig|1156417.3.peg.2248) or RefSeq.1156417.3.AZTB01000086.CDS.2378.3370.fwd

724. ergosterol NADP Delta24241 oxidoreductase
   NADP + Ergosterol <=> NADPH + H + 5 7 22 2428 Ergostatetraenol  (cytosol_0)
   Genes: RefSeq_._1156417_._3_._AZTB01000003_._CDS_._14765_._16012_._fwd

725. 2 Deoxyguanosine 5 monophosphate phosphohydrolase
   H2O + dGMP => Phosphate + Deoxyguanosine  (cytosol_0)
   Genes: fig|1156417.3.peg.1123

726. FACOAL150anteiso
   ATP + CoA + fa4 => PPi + AMP + fa4coa  (cytosol_0)
   Genes: fig|1156417.3.peg.2078

727. 2 3 4 4 6 pentahydroxychalcone oxygen oxidoreductase
   O2 + 2 Eriodictyol chalcone <=> 2 H2O + 2 Aureusidin  (cytosol_0)
   Genes: RefSeq_._1156417_._3_._AZTB01000031_._CDS_._16274_._17455_._rev or RefSeq_._1156417_._3_._AZTB01000031_._CDS_._19099_._19332_._rev or RefSeq_._1156417_._3_._AZTB01000031_._CDS_._17467_._19005_._rev

728. 2 4 4 6 tetrahydroxychalcone oxygen oxidoreductase
   O2 + Isosalipurpol <=> H2O + Aureusidin  (cytosol_0)
   Genes: RefSeq_._1156417_._3_._AZTB01000031_._CDS_._16274_._17455_._rev or RefSeq_._1156417_._3_._AZTB01000031_._CDS_._19099_._19332_._rev or RefSeq_._1156417_._3_._AZTB01000031_._CDS_._17467_._19005_._rev

729. 2 3 4 4 6 peptahydroxychalcone 4 O glucoside oxygen oxidoreductase
   O2 + PHC 4 O glucoside <=> H2O + Bracteatin 6 O glucoside  (cytosol_0)
   Genes: RefSeq_._1156417_._3_._AZTB01000031_._CDS_._16274_._17455_._rev or RefSeq_._1156417_._3_._AZTB01000031_._CDS_._19099_._19332_._rev or RefSeq_._1156417_._3_._AZTB01000031_._CDS_._17467_._19005_._rev

730. L Arginine iminohydrolase
   H2O + L Arginine => NH3 + Citrulline  (cytosol_0)
   Genes: (RefSeq.1156417.3.AZTB01000003.CDS.51897.53138.fwd or (fig|1156417.3.peg.279)) or (RefSeq.1156417.3.AZTB01000003.CDS.51897.53138.fwd or (fig|1156417.3.peg.279))

731. L Arabinose aldose ketose isomerase
   L Arabinose <=> L Ribulose  (cytosol_0)
   Genes: (fig|1156417.3.peg.974) or RefSeq.1156417.3.AZTB01000018.CDS.11719.12693.rev

732. isopentadecanoyl Diacylglycerol kinase
   ATP + 1 2 Diisopentadecanoyl sn glycerol <=> ADP + 1 2 diisopentadecanoyl sn glycerol 3 phosphate  (cytosol_0)
   Genes: (fig|1156417.3.peg.1540) or RefSeq.1156417.3.AZTB01000014.CDS.17924.18811.rev or RefSeq.1156417.3.AZTB01000037.CDS.10553.11251.fwd

733. CDP 3 6 dideoxy D glucose 2 epimerase
   CDPparatose <=> CDPtyvelose  (cytosol_0)
   Genes: (fig|1156417.3.peg.2084) or RefSeq.1156417.3.AZTB01000054.CDS.1582.2718.rev or RefSeq.1156417.3.AZTB01000067.CDS.8147.9310.rev or (fig|1156417.3.peg.1883)

734. R08178
   H2O + alpha Linolenoyl CoA <=> CoA + 2 H + Linolenate  (cytosol_0)
   Genes: RefSeq_._1156417_._3_._AZTB01000045_._CDS_._10057_._10494_._rev

735. Biuret amidohydrolase
   H2O + H + Biuret <=> CO2 + NH3 + Urea  (cytosol_0)
   Genes: (fig|1156417.3.peg.449) or RefSeq.1156417.3.AZTB01000006.CDS.17379.17822.fwd

736. Urea amidohydrolase
   H2O + 2 H + Urea => CO2 + 2 NH3  (cytosol_0)
   Genes: unknown gene

737. diacylglycerol kinase n C18 1
   ATP + 1 2 Diacyl sn glycerol dioctadec 11 enoyl <=> ADP + 1 2 dioctadec 11 enoyl sn glycerol 3 phosphate  (cytosol_0)
   Genes: (fig|1156417.3.peg.1540) or RefSeq.1156417.3.AZTB01000014.CDS.17924.18811.rev or RefSeq.1156417.3.AZTB01000037.CDS.10553.11251.fwd

738. diacylglycerol kinase n C16 0
   ATP + 1 2 Diacyl sn glycerol dihexadecanoyl <=> ADP + 1 2 dihexadecanoyl sn glycerol 3 phosphate  (cytosol_0)
   Genes: (fig|1156417.3.peg.1540) or RefSeq.1156417.3.AZTB01000014.CDS.17924.18811.rev or RefSeq.1156417.3.AZTB01000037.CDS.10553.11251.fwd

739. hydroxycinnamoyl CoA anthocyanidin 3 5 diglucoside 5 O glucoside 6 O hydroxycinnamoyltransferase
   Caffeoyl CoA + Cyanin <=> CoA + Cyanidin 3 glucoside 5 caffeoylglucoside  (cytosol_0)
   Genes: fig|1156417.3.peg.931

740. R08179
   H2O + 5Z 8Z 11Z 14Z 17Z Icosapentaenoyl CoA <=> CoA + 2 H + Eicosapentaenoic acid  (cytosol_0)
   Genes: RefSeq_._1156417_._3_._AZTB01000045_._CDS_._10057_._10494_._rev

741. ATP riboflavin 5 phosphotransferase
   ATP + Riboflavin <=> ADP + FMN + H  (cytosol_0)
   Genes: (fig|1156417.3.peg.810) and (fig|1156417.3.peg.810)

742. ATP FMN adenylyltransferase
   ATP + FMN => PPi + FAD  (cytosol_0)
   Genes: (fig|1156417.3.peg.810) and (fig|1156417.3.peg.810)

743. Undecaprenyl diphospho N acetylmuramoyl N acetylglucosamine
   ATP + NH3 + Undecaprenyl diphospho N acetylmuramoyl N acetylglucosamine L alanyl D glutamyl L lysyl D alanyl D alanine => ADP + Phosphate + H + Undecaprenyl diphospho N acetylmuramoyl N acetylglucosamine L alanyl D glutaminyl L lysyl D alanyl D alanine  (cytosol_0)
   Genes: (fig|1156417.3.peg.1839) or (fig|1156417.3.peg.1125)

744. 5 aminolevulinate hydro lyase adding 5 aminolevulinate and cyclizing porphobilinogen forming
   2 5 Aminolevulinate => 2 H2O + H + Porphobilinogen  (cytosol_0)
   Genes: fig|1156417.3.peg.1813

745. porphobilinogen 4 2 carboxyethyl 3 carboxymethylpyrrol 2 ylmethyltransferase hydrolysing
   H2O + 4 Porphobilinogen => 4 NH3 + Hydroxymethylbilane  (cytosol_0)
   Genes: fig|1156417.3.peg.1811

746. Hydroxymethylbilane hydro lyasecyclizing
   Hydroxymethylbilane <=> H2O + UroporphyrinogenIII  (cytosol_0)
   Genes: fig|1156417.3.peg.1812

747. Uroporphyrinogen III carboxy lyase
   4 H + UroporphyrinogenIII => 4 CO2 + CoproporphyrinogenIII  (cytosol_0)
   Genes: unknown gene

748. Coproporphyrinogen oxygen oxidoreductasedecarboxylating
   O2 + 2 H + CoproporphyrinogenIII <=> 2 H2O + 2 CO2 + ProtoporphyrinogenIX  (cytosol_0)
   Genes: fig|1156417.3.peg.193

749. protoporphyrinogen IX oxygen oxidoreductase
   3 O2 + 2 ProtoporphyrinogenIX => 6 H2O + 2 Protoporphyrin  (cytosol_0)
   Genes: unknown gene

750. protoheme ferro lyase protoporphyrin forming
   Protoporphyrin + Fe2 => Heme + 2 H  (cytosol_0)
   Genes: unknown gene

751. hydroxycinnamoyl CoA anthocyanidin 3 5 diglucoside 5 O glucoside 6 O hydroxycinnamoyltransferase
   Caffeoyl CoA + Delphin <=> CoA + Delphinidin 3 glucoside 5 caffoyl glucoside  (cytosol_0)
   Genes: fig|1156417.3.peg.931

752. Acylamide aminohydrolase
   H2O + Benzamide => NH3 + Benzoate  (cytosol_0)
   Genes: fig|1156417.3.peg.1475

753. R tartrate hydro lyase oxaloacetate forming
   Tartrate => H2O + Oxaloacetate  (cytosol_0)
   Genes: (fig|1156417.3.peg.771) or (fig|1156417.3.peg.772)

754. L threonine O 3 phosphate carboxy lyase
   H + L Threonine phosphate => CO2 + R 1 Aminopropan 2 yl phosphate  (cytosol_0)
   Genes: fig|1156417.3.peg.1471

755. ATP ADP phosphatransferase
   <=>
   Genes: RefSeq_._1156417_._3_._AZTB01000086_._CDS_._5840_._6361_._rev or RefSeq_._1156417_._3_._AZTB01000019_._CDS_._18130_._18666_._rev

756. Phosphatidylcholine sterol O acyltransferase
   Sterol + Lecithin <=> 2 Lysolecithin + Steryl ester  (cytosol_0)
   Genes: (fig|1156417.3.peg.79) or RefSeq.1156417.3.AZTB01000001.CDS.68301.69581.rev

757. Lysolecithin 2 3 acylmutase
   3 Lysolecithin <=> 2 Lysolecithin  (cytosol_0)
   Genes: (fig|1156417.3.peg.2185) or RefSeq.1156417.3.AZTB01000077.CDS.3808.5154.fwd

758. R04805
   NAD + 5beta Cholestane 3alpha 7alpha 26 triol <=> NADH + H + 3alpha 7alpha Dihydroxy 5beta cholestan 26 al  (cytosol_0)
   Genes: (fig|1156417.3.peg.1184) or RefSeq.1156417.3.AZTB01000035.CDS.8556.9710.rev or (fig|1156417.3.peg.1484)

759. 5 amino 6 D ribitylaminouracil butanedionetransferase
   4 1 D Ribitylamino 5 aminouracil + 3 4 dihydroxy 2 butanone4 phosphate <=> 2 H2O + Phosphate + H + 6 7 Dimethyl 8 1 D ribityllumazine  (cytosol_0)
   Genes: fig|1156417.3.peg.1773

760. D xylose aldose ketose isomerase
   Xylose <=> D Lyxulose  (cytosol_0)
   Genes: RefSeq.1156417.3.AZTB01000016.CDS.15260.16606.fwd or (fig|1156417.3.peg.910)

761. R06914
   H2O + NAD + 3 Methylsalicylaldehyde <=> NADH + 2 H + 3 Methylsalicylate  (cytosol_0)
   Genes: (fig|1156417.3.peg.2248) or RefSeq.1156417.3.AZTB01000086.CDS.2378.3370.fwd

762. RNA transcription
   => RNA transcription  (cytosol_0)
   Genes: unknown gene and ((fig|1156417.3.peg.1554) or RefSeq.1156417.3.AZTB01000037.CDS.24115.25185.fwd) and (fig|1156417.3.peg.1636) and (fig|1156417.3.peg.233) and (fig|1156417.3.peg.589) and unknown genes and (fig|1156417.3.peg.232) and (fig|1156417.3.peg.1950) and unknown gene and ((fig|1156417.3.peg.484) or RefSeq.1156417.3.AZTB01000006.CDS.48052.48774.fwd) and (fig|1156417.3.peg.1951) and (fig|1156417.3.peg.803)

763. 3 Maleylpyruvate cis trans isomerase
   Maleylpyruvate <=> 3 Fumarylpyruvate  (cytosol_0)
   Genes: RefSeq_._1156417_._3_._AZTB01000007_._CDS_._3957_._4706_._rev

764. ATP D tagatose 6 phosphate 1 phosphotransferase
   ATP + D Tagatose 6 phosphate <=> ADP + H + D Tagatose 1 6 biphosphate  (cytosol_0)
   Genes: (unknown gene and (fig|1156417.3.peg.973)) or (RefSeq.1156417.3.AZTB01000017.CDS.34305.35264.fwd or (fig|1156417.3.peg.960)) or ((fig|1156417.3.peg.653) or RefSeq.1156417.3.AZTB01000010.CDS.4433.5611.rev)

765. 4 Guanidinobutanamide amidohydrolase
   H2O + 4 Guanidinobutanamide => NH3 + 4 Guanidinobutanoate  (cytosol_0)
   Genes: fig|1156417.3.peg.1475

766. D glycero beta D manno heptose 1 7 bisphosphate 7 phosphohydrolase
   H2O + D Glycero D manno heptose1 7 bisphosphate => Phosphate + D Glycero D manno heptose1 phosphate  (cytosol_0)
   Genes: fig|1156417.3.peg.1181

767. ATP lipoate adenylyltransferase
   ATP + Lipoate <=> PPi + Lipoyl AMP  (cytosol_0)
   Genes: fig|1156417.3.peg.680

768. Adenosine 5 monophosphate phosphohydrolase
   H2O + AMP => Phosphate + Adenosine  (cytosol_0)
   Genes: fig|1156417.3.peg.1123

769. R05814
   2 H + Cobalt precorrin 8 <=> Cobyrinate  (cytosol_0)
   Genes: (fig|1156417.3.peg.663) or RefSeq.1156417.3.AZTB01000010.CDS.12832.14559.rev

770. R07831
   H2O + Dihydrophloroglucinol <=> H + 3 Hydroxy 5 oxohexanoate  (cytosol_0)
   Genes: fig|1156417.3.peg.1806

771. R05363
   H2O + 6 Oxo 2 hydroxy 7 4 chlorophenyl 3 8 8 trichloroocta 2E 4E 7E trienoate <=> H + 2 4 Chlorophenyl 3 3 dichloropropenoate + 2 Hydroxy 3 chloropenta 2 4 dienoate  (cytosol_0)
   Genes: fig|1156417.3.peg.1806

772. 5 6 dihydro 5 fluorouracil amidohydrolase
   H2O + 5 Fluorodihydrouracil <=> H + 2 Fluoro 3 ureidopropionic acid  (cytosol_0)
   Genes: RefSeq_._1156417_._3_._AZTB01000009_._CDS_._4454_._5095_._fwd or RefSeq_._1156417_._3_._AZTB01000001_._CDS_._124315_._124935_._rev or RefSeq_._1156417_._3_._AZTB01000002_._CDS_._26806_._27540_._fwd

773. L arginine carboxy lyase agmatine forming
   L Arginine + H => CO2 + Agmatine  (cytosol_0)
   Genes: (fig|1156417.3.peg.2270) or RefSeq.1156417.3.AZTB01000090.CDS__SBML_DOT6SBML_DOT__1511.fwd

774. Agmatine amidinohydrolase
   H2O + Agmatine => Urea + Putrescine  (cytosol_0)
   Genes: RefSeq.1156417.3.AZTB01000048.CDS.8965.9822.rev or (fig|1156417.3.peg.1783)

775. GTP 7 8 8 9 dihydrolase
   H2O + GTP => Formate + H + 7 8 Dihydroneopterin 3 triphosphate  (cytosol_0)
   Genes: fig|1156417.3.peg.1681

776. ATP protein L tyrosine O phosphotransferase
   ATP + Protein tyrosine <=> ADP + Protein tyrosine phosphate  (cytosol_0)
   Genes: RefSeq_._1156417_._3_._AZTB01000078_._CDS_._3069_._4517_._rev or RefSeq_._1156417_._3_._AZTB01000045_._CDS_._759_._2147_._rev or RefSeq_._1156417_._3_._AZTB01000003_._CDS_._7531_._9327_._fwd or RefSeq_._1156417_._3_._AZTB01000042_._CDS_._695_._2392_._rev or RefSeq_._1156417_._3_._AZTB01000023_._CDS_._14359_._15393_._rev or RefSeq_._1156417_._3_._AZTB01000033_._CDS_._23196_._24629_._rev or RefSeq_._1156417_._3_._AZTB01000061_._CDS_._1634_._3397_._fwd or RefSeq_._1156417_._3_._AZTB01000014_._CDS_._2267_._3430_._rev or RefSeq_._1156417_._3_._AZTB01000005_._CDS_._41863_._42414_._rev or RefSeq_._1156417_._3_._AZTB01000036_._CDS_._932_._2284_._rev or RefSeq_._1156417_._3_._AZTB01000026_._CDS_._8362_._9786_._fwd

777. Linoleoyl CoA hydrolase
   H2O + Linoleoyl CoA <=> CoA + 2 H + Linoleate  (cytosol_0)
   Genes: RefSeq_._1156417_._3_._AZTB01000045_._CDS_._10057_._10494_._rev

778. alpha D Hexose 1 phosphate 1 6 phosphomutase
   alpha D Hexose 1 phosphate <=> alpha D Hexose 6 phosphate  (cytosol_0)
   Genes: (fig|1156417.3.peg.1988) or RefSeq.1156417.3.AZTB01000060.CDS.10960.11607.rev

779. aldehyde dehydrogenase aminoacetaldehyde NAD
   H2O + NAD + Aminoacetaldehyde => NADH + Glycine + 2 H  (cytosol_0)
   Genes: (fig|1156417.3.peg.1152) or RefSeq.1156417.3.AZTB01000023.CDS.16065.17435.rev

780. R05649
   H2O + NAD + 1 Hydroxy 2 naphthaldehyde <=> NADH + 2 H + 1 Hydroxy 2 naphthoate  (cytosol_0)
   Genes: (fig|1156417.3.peg.2248) or RefSeq.1156417.3.AZTB01000086.CDS.2378.3370.fwd

781. R04175
   2 Oxo 6 aminocaproate => H2O + H + delta1 Piperideine 2 carboxylate  (cytosol_0)
   Genes: unknown gene

782. Cytidine 5 monophosphate phosphohydrolase
   H2O + CMP => Phosphate + Cytidine  (cytosol_0)
   Genes: fig|1156417.3.peg.1123

783. GTP cytidine 5 phosphotransferase
   GTP + Cytidine <=> GDP + CMP + H  (cytosol_0)
   Genes: (fig|1156417.3.peg.83) or (RefSeq.1156417.3.AZTB01000001.CDS.73090.73719.rev or (fig|1156417.3.peg.1349))

784. ATP cytidine 5 phosphotransferase
   ATP + Cytidine <=> ADP + CMP + H  (cytosol_0)
   Genes: (fig|1156417.3.peg.83) or (RefSeq.1156417.3.AZTB01000001.CDS.73090.73719.rev or (fig|1156417.3.peg.1349))

785. UTP cytidine 5 phosphotransferase
   UTP + Cytidine <=> UDP + CMP + H  (cytosol_0)
   Genes: (fig|1156417.3.peg.83) or (RefSeq.1156417.3.AZTB01000001.CDS.73090.73719.rev or (fig|1156417.3.peg.1349))

786. Cytidine aminohydrolase
   H2O + H + Cytidine => NH3 + Uridine  (cytosol_0)
   Genes: (RefSeq.1156417.3.AZTB01000037.CDS.13029.13439.fwd or (fig|1156417.3.peg.1543) or RefSeq.1156417.3.AZTB01000054.CDS.3998.4450.rev) or ((fig|1156417.3.peg.44) or RefSeq.1156417.3.AZTB01000024.CDS.31755.32372.rev)

787. RXN0 6979c
   H2O + Ala Leu => L Alanine + L Leucine  (cytosol_0)
   Genes: ((fig|1156417.3.peg.582) or RefSeq.1156417.3.AZTB01000008.CDS.11542.12288.fwd) or (fig|1156417.3.peg.60)

788. 1 methylxanthine oxygen oxidoreductase
   H2O + O2 + 1 Methylxanthine <=> H2O2 + 1 Methyluric acid  (cytosol_0)
   Genes: RefSeq_._1156417_._3_._AZTB01000023_._CDS_._20311_._22449_._rev

789. L Lysine 2 3 aminomutase
   L Lysine <=> L beta Lysine  (cytosol_0)
   Genes: RefSeq.1156417.3.AZTB01000002.CDS.23237.24490.fwd or (fig|1156417.3.peg.1574) or RefSeq.1156417.3.AZTB01000038.CDS.17409.18677.fwd

790. 3S 3 6 Diaminohexanoate 5 6 aminomutase
   L beta Lysine <=> 3S 5S 3 5 Diaminocaproate  (cytosol_0)
   Genes: (fig|1156417.3.peg.1578) or (fig|1156417.3.peg.1577)

791. trans 3 Chloro 2 propene 1 ol NAD oxidoreductase
   NAD + trans 3 Chloro 2 propene 1 ol <=> NADH + H + 3 Chloroallyl aldehyde  (cytosol_0)
   Genes: (fig|1156417.3.peg.1184) or RefSeq.1156417.3.AZTB01000035.CDS.8556.9710.rev or (fig|1156417.3.peg.1484)

792. Secondary
   NAD + Secondary alcohol <=> NADH + H + Ketone  (cytosol_0)
   Genes: (fig|1156417.3.peg.1184) or RefSeq.1156417.3.AZTB01000035.CDS.8556.9710.rev or (fig|1156417.3.peg.1484)

793. FACOAL170anteiso
   ATP + CoA + fa12 => PPi + AMP + fa12coa  (cytosol_0)
   Genes: fig|1156417.3.peg.2078

794. cis 3 chloro 2 propene 1 ol NAD oxidoreductase
   NAD + cis 3 Chloro 2 propene 1 ol <=> NADH + H + cis 3 Chloroallyl aldehyde  (cytosol_0)
   Genes: (fig|1156417.3.peg.1184) or RefSeq.1156417.3.AZTB01000035.CDS.8556.9710.rev or (fig|1156417.3.peg.1484)